LPS core biosynthesis in Ensifer oleiphilus

Class: Bacterial outer membrane biogenesis. Proteins placed by automatic annotation (unreviewed entries).

Member: lipid IVA 3-deoxy-D-manno-octulosonic acid transferase (EC 2.4.99.12). Genes: waaA (HT585_03645, A0A7Y6ULC2)
  lipid IVA (E. coli) + CMP-3-deoxy-beta-D-manno-octulosonate = alpha-Kdo-(2->6)-lipid IVA (E. coli) + CMP + H(+) [RHEA:28066]
